PpGpp biosynthesis in Streptomyces kanasensis

Class: Purine metabolism. Proteins placed by automatic annotation (unreviewed entries).

Sub-pathway: ppGpp from GTP
Step 1 of 2: GTP diphosphokinase (EC 2.7.6.5). Genes: ATE80_06205 (A0A100Y8Q4)
  GTP + ATP = guanosine 3'-diphosphate 5'-triphosphate + AMP [RHEA:22088]
